A KEGG organism pathway
Organism: Bacteroides cellulosilyticus (Prokaryotes > Bacteria > Bacteroidota > Bacteroides)
The steps and any description are KEGG's general ones. This genome's genes are matched to them by orthology.

## Reactions
  L-Tyrosine <=> 3-(4-Hydroxyphenyl)pyruvate. L-Tyrosine + 2-Oxoglutarate <=> 3-(4-Hydroxyphenyl)pyruvate + L-Glutamate (R00734, EC 2.6.1.1, 2.6.1.9). Catalysed by aspartate aminotransferase: BcellWH2_01946, aspC (BcellWH2_05176); histidinol-phosphate aminotransferase: hisC (BcellWH2_01073).

Name of this pathway: Tyrosine metabolism - Bacteroides cellulosilyticus
KEGG pathway bcel00350
Class: Metabolism > Amino acid metabolism
